Organism: Coffea canephora
Source: MapMan bin assignment (PLAZA 5.0)

Genes assigned to this bin (2):
- Cc02_g26870
- Cc02_g31630

MapMan bin: Multi-process regulation > calcium-dependent signalling > SnRK2-interacting calcium sensor activities > SRC2-clade calcium sensor
Identifier: 27.7.3.4
Parent bin: Multi-process regulation > calcium-dependent signalling > SnRK2-interacting calcium sensor activities
